Degradation of flavonoids - Flavobacterium capsici
KEGG pathway fcj00946
Organism: Flavobacterium capsici (Prokaryotes > Bacteria > Bacteroidota > Flavobacterium)
Projected from a reference pathway through KEGG orthologs, so not all of it need apply to this organism.
Only part of this genome's gene assignments is listed here.
Class: Metabolism > Biosynthesis of other secondary metabolites

Reactions:
  Daidzin => Daidzein. Daidzin + H2O <=> Daidzein + beta-D-Glucose (R13051, EC 3.2.1.21). Catalysed by beta-glucosidase: bglX (RN605_01960).
  Genistin => Genistein. Genistin + H2O <=> Genistein + beta-D-Glucose (R13052, EC 3.2.1.21). Catalysed by beta-glucosidase: bglX.
  Isoquercitrin => Quercetin. Isoquercitrin + H2O <=> Quercetin + beta-D-Glucose (R13065, EC 3.2.1.21). Catalysed by beta-glucosidase: bglX.
  Naringenin 7-O-beta-D-glucoside => Naringenin. Naringenin 7-O-beta-D-glucoside + H2O <=> Naringenin + beta-D-Glucose (R13081, EC 3.2.1.21). Catalysed by beta-glucosidase: bglX.
